Thromboxane signalling through TP receptor

Organism: Gallus gallus
Source: Reactome R-GGA-428930

Inferred computationally, by protein orthology, from the curated human pathway; names of forms and residue numbers follow that pathway's proteins.

Evidence (PubMed): 14751539, 18374420

Part of: Signal amplification

Steps, following the curated links (steps without a link are placed after those that make their inputs):

Reaction 1: TP receptor can bind thromboxane
TBXA2R [plasma membrane] + TXA2 [extracellular region] => TBXA2R:TXA2 [plasma membrane]
Where:
  TXA2 = thromboxane A2(1-)
  TBXA2R:TXA2 = complex of TBXA2R, TXA2
Evidence (PubMed): 1825698, 9152406, 19073150
Next: step 5, step 2
Leads on, in another pathway, to: Liganded G12/13-activating GPCRs bind inactive heterotrimeric G-protein G12/13 (in G alpha (12/13) signalling events)

Reaction 2: Activated TP receptor binds G-proten Gq
Heterotrimeric G-protein Gq/11 (inactive) + TBXA2R:TXA2 => TP receptor:Thromboxane A2:G-protein Gq (inactive)
Takes place in: plasma membrane
Where:
  Heterotrimeric G-protein Gq/11 (inactive) = complex of G-protein beta-gamma complex, G-protein alpha (q/11):GDP
  G-protein beta-gamma complex = complex of G-protein gamma subunit, GNB
  G-protein gamma subunit = any of GNG2 (RCJMB04_22c19), GNG5, GNG7, GNGT2, GNG10, GNG11, GNG12
  GNB = any of GNB1, GNB3, GNB4, GNB5
  G-protein alpha (q/11):GDP = complex of GDP, G-protein alpha (q/11/14/15)
  G-protein alpha (q/11/14/15) = any of GNA11, GNA14, GNAQ (RCJMB04_23b22)
  TP receptor:Thromboxane A2:G-protein Gq (inactive) = complex of Heterotrimeric G-protein Gq/11 (inactive), TBXA2R:TXA2
Evidence (PubMed): 9152406, 1851174
Next: step 3

Reaction 3: Gq activation by TP receptor
TP receptor:Thromboxane A2:G-protein Gq (inactive) [plasma membrane] + GTP [cytosol] => TP receptor:Thromboxane A2:G-protein Gq (active) [plasma membrane] + GDP [cytosol]
Catalysed by: TP receptor:Thromboxane A2:G-protein Gq (inactive) [plasma membrane], guanyl-nucleotide exchange factor activity (active unit: TBXA2R)
Where:
  TP receptor:Thromboxane A2:G-protein Gq (active) = complex of G protein-GTP, TBXA2R:TXA2
  G protein-GTP = complex of G protein alpha:GTP complex, G-protein beta-gamma complex
  G protein alpha:GTP complex = complex of GTP, G-protein alpha (q/11/14/15)
Evidence (PubMed): 9152406
Next: step 4

Reaction 4: Dissociation of the TP:Gq complex
TP receptor:Thromboxane A2:G-protein Gq (active) [plasma membrane] => G protein alpha:GTP complex [plasma membrane] + G-protein beta-gamma complex [plasma membrane] + TBXA2R [plasma membrane] + TXA2 [extracellular region]
Evidence (PubMed): 18577758, 8736705
Leads on, in another pathway, to: GRK2 sequesters activated Gq (in G alpha (q) signalling events); G alpha (q) auto-inactivates by hydrolysing GTP to GDP (in G alpha (q) signalling events); G alpha (q) binds to Trio family RhoGEFs (in G alpha (q) signalling events); G alpha (q) inhibits PI3K alpha (in G alpha (q) signalling events)

Reaction 5: Activated TP receptor binds G-protein G13
Heterotrimeric G-protein G13 (inactive) + TBXA2R:TXA2 => TP receptor:Thromboxane A2:G-protein G13 (inactive)
Takes place in: plasma membrane
Where:
  Heterotrimeric G-protein G13 (inactive) = complex of G-protein alpha (13):GDP, G-protein beta-gamma complex
  G-protein alpha (13):GDP = complex of GNA13, GDP
  TP receptor:Thromboxane A2:G-protein G13 (inactive) = complex of Heterotrimeric G-protein G13 (inactive), TBXA2R:TXA2
Evidence (PubMed): 16418336, 16212421
Next: step 6

Reaction 6: G13 activation by TP receptor
GTP [cytosol] + TP receptor:Thromboxane A2:G-protein G13 (inactive) [plasma membrane] => TP receptor:Thromboxane A2:G-protein G13 (active) [plasma membrane] + GDP [cytosol]
Catalysed by: TP receptor:Thromboxane A2:G-protein G13 (inactive) [plasma membrane], guanyl-nucleotide exchange factor activity (active unit: TBXA2R)
Where:
  TP receptor:Thromboxane A2:G-protein G13 (active) = complex of Heterotrimeric G-protein G13 (active), TBXA2R:TXA2
  Heterotrimeric G-protein G13 (active) = complex of G-protein alpha (13):GTP, G-protein beta-gamma complex
  G-protein alpha (13):GTP = complex of GNA13, GTP
Evidence (PubMed): 16418336
Next: step 7

Reaction 7: Dissociation of the TP:G13 complex
TP receptor:Thromboxane A2:G-protein G13 (active) [plasma membrane] => G-protein alpha (13):GTP [plasma membrane] + G-protein beta-gamma complex [plasma membrane] + TBXA2R [plasma membrane] + TXA2 [extracellular region]
Evidence (PubMed): 18577758, 8736705
Leads on, in another pathway, to: LARG activation by G alpha 12/13 (in G alpha (12/13) signalling events); G alpha (13) activates Rho guanine nucleotide exchange factor 1 (p115-RhoGEF) (in G alpha (12/13) signalling events); G alpha (12/13) auto-inactivates by hydrolysing GTP to GDP (in G alpha (12/13) signalling events)

Reaction 8: AAMP binds to TBXA2R
TBXA2R [plasma membrane] + AAMP [cytosol] => TBXA2R-alpha,TBXA2R-beta:AAMP [plasma membrane]
Inhibited by: TXA2 [extracellular region]
Where:
  TBXA2R-alpha,TBXA2R-beta:AAMP = complex of TBXA2R, AAMP
Evidence (PubMed): 21172430

Members (17): AAMP, GNA11, GNA13, GNA14, GNB1, GNB3, GNB4, GNB5, GNG10, GNG11, GNG12, GNG5, GNG7, GNGT2, RCJMB04_22c19, RCJMB04_23b22, TBXA2R